One subsystem of Gut microbiome atlas model msp_1114, a genome-scale metabolic model of Allisonella histaminiformans (metagenomic species pangenome msp_1114): 4 reactions.
The model file names no subsystems; reactions are grouped by the subsystem or pathway that their identifiers have in BiGG, VMH, KEGG or MetaCyc, so a group may be only a fragment of its pathway.

reaction | equation | compartment | EC | gene rule | PMID
D-Fructose 1-phosphate D-glyceraldehyde-3-phosphate-lyase | D-fructose-1-phosphate -> Glycerone-phosphate + D-Glyceraldehyde | cytosol | 4.1.2.13 | - | -
Protein-N(pai)-phosphohistidine:sugar N(pai)-phosphotransferase | H+ + D-Mannose + Protein N-pros-phosphohistidine -> D-mannose-6-phosphate + Protein histidine | cytosol | 2.7.1.69 | - | -
D-Mannose 6-phosphate 1,6-phosphomutase | D-mannose-6-phosphate <-> D-Mannose1-phosphate | cytosol | 5.4.2.8 | - | -
GTP:alpha-D-mannose-1-phosphate guanylyltransferase | GTP + D-Mannose1-phosphate <-> PPi + GDP-mannose | cytosol | 2.7.7.13 | - | -

Subsystem: Fructose and mannose metabolism